Organism: Bradyrhizobium canariense. Proteins placed by automatic annotation (unreviewed entries).

Member: UDP-glucose 4-epimerase (EC 5.1.3.2). Genes: SAMN05444158_0133 (A0A1H1M860), SAMN05444158_3772 (A0A1H1WDY3), SAMN05444158_7236 (A0A1H2BJ16)
  UDP-alpha-D-glucose = UDP-alpha-D-galactose [RHEA:22168]

Pathway: galactose metabolism (carbohydrate metabolism) in Bradyrhizobium canariense.
